Pyrroloquinoline quinone biosynthesis in Acetobacter pasteurianus

Class: Cofactor biosynthesis. Proteins placed by automatic annotation (unreviewed entries).

Member: pyrroloquinoline-quinone synthase (EC 1.3.3.11). Genes: pqqC (APE01nite_17170, A0A4Y3TY54)
  6-(2-amino-2-carboxyethyl)-7,8-dioxo-1,2,3,4,7,8-hexahydroquinoline-2,4-dicarboxylate + 3 O2 = pyrroloquinoline quinone + 2 H2O2 + 2 H2O + H(+) [RHEA:10692]
Member: PqqA peptide cyclase (EC 1.21.98.4). Genes: pqqE (APE01nite_17190, A0A4Y3TVP0)
  [PQQ precursor protein] + S-adenosyl-L-methionine = E-Y cross-linked-[PQQ precursor protein] + 5'-deoxyadenosine + L-methionine + H(+) [RHEA:56836]
Other members. Genes: pqqD (APE01nite_17180, A0A4Y3TSC8), pqqB (APE01nite_17160, A0A4Y3TWT1)
